MapMan bin: Cellular respiration > oxidative phosphorylation > NADH dehydrogenase complex > non-core modules > beta subcomplex > component NDUFB2
Species: Allium sativum
Database: MapMan bin assignment (PLAZA 5.0)
Identifier: 2.4.1.4.2.2
Parent bin: Cellular respiration > oxidative phosphorylation > NADH dehydrogenase complex > non-core modules > beta subcomplex

Genes assigned to this bin (3):
- Asa6G02471
- Asa7G02625
- Asa6G06039
